# Redox homeostasis > enzymatic reactive oxygen scavenging > superoxide dismutase activities > copper/zinc superoxide dismutase (CSD)

Organism: Secale cereale
Source: MapMan bin assignment (PLAZA 5.0)

Genes assigned to this bin (3):
- GWHGASIY006673
- GWHGASIY038193
- GWHGASIY039192

Identifier: 10.2.1.3
Parent bin: Redox homeostasis > enzymatic reactive oxygen scavenging > superoxide dismutase activities
